# Campylobacter coli CF2-75

Carbohydrate-active enzymes of this genome, by CAZy family (locus or protein name [GenBank protein]).
Taxonomy ID: 195
Lineage: cellular organisms; Bacteria; Pseudomonadati; Campylobacterota; Epsilonproteobacteria; Campylobacterales; Campylobacteraceae; Campylobacter
Glycoside Hydrolases (GH) in 3 proteins; GlycosylTransferases (GT) in 27 proteins; Carbohydrate Esterases (CE) in 1 proteins; Carbohydrate-Binding Modules (CBM) in 1 proteins

GH23 (1): AR448_05265 [ALL33687.1]
GH23+CBM50 (1): AR448_06170 [ALL33861.1]
GH73 (1): AR448_01750 [ALL33022.1]
GT2 (8): AR448_03780 [ALL33404.1]; AR448_02190 [ALL33108.1]; AR448_03750 [ALL33398.1]; AR448_02195 [ALL33109.1]; AR448_03745 [ALL33397.1]; AR448_02245 [ALL33118.1]; AR448_03820 [ALL33412.1]; AR448_03715 [ALL33391.1]
GT2+GT2 (1): AR448_03785 [ALL33405.1]
GT4 (3): AR448_03815 [ALL33411.1]; AR448_03835 [ALL33415.1]; AR448_03825 [ALL33413.1]
GT9 (2): AR448_03710 [ALL33390.1]; AR448_03795 [ALL33407.1]
GT19 (1): AR448_08170 [ALL34246.1]
GT28 (1): AR448_04295 [ALL33505.1]
GT30 (1): AR448_05905 [ALL33808.1]
GT32 (1): AR448_03775 [ALL33403.1]
GT51 (2): AR448_08530 [ALL34317.1]; AR448_07025 [ALL34029.1]
GT66 (1): AR448_03830 [ALL33414.1]
GT107+GT107 (1): AR448_02310 [ALL33130.1]
GT119 (2): AR448_06490 [ALL33924.1]; AR448_04300 [ALL33506.1]
GTnc (3): AR448_01770 [ALL33026.1]; AR448_02185 [ALL33107.1]; AR448_02790 [ALL33217.1]
CE11 (1): AR448_08920 [ALL34389.1]